Organism: Oryza alta
Source: MapMan bin assignment (PLAZA 5.0)

Genes assigned to this bin (2):
- GWHGAZTO097216
- GWHGAZTO050753

MapMan bin: Protein translocation > peroxisome > PEX19 insertion system > membrane anchor component PEX3
Identifier: 23.4.2.2
Parent bin: Protein translocation > peroxisome > PEX19 insertion system
